One subsystem of Gut microbiome atlas model msp_0579, a genome-scale metabolic model of unclassified Lachnospiraceae (metagenomic species pangenome msp_0579): 4 reactions.
The model file names no subsystems; reactions are grouped by the subsystem or pathway that their identifiers have in BiGG, VMH, KEGG or MetaCyc, so a group may be only a fragment of its pathway.

reaction | equation | compartment | EC | gene rule | PMID
1,3,4,6-Tetrachloro-1,4-cyclohexadiene chlorohydrolase | H2O + 1,3,4,6-Tetrachloro-1,4-cyclohexadiene <-> H+ + Cl- + 2,4,5-Trichloro-2,5-cyclohexadiene-1-ol | cytosol | 3.8.1.5 | - | -
rxn03671 | H2O + 2,4,5-Trichloro-2,5-cyclohexadiene-1-ol <-> H+ + Cl- + 2,5-Dichloro-2,5-cyclohexadiene-1,4-diol | cytosol | 3.8.1.5 | - | -
beta-hexachlorocyclohexane halidohydrolase | H2O + beta-BHC <-> H+ + Cl- + beta-2,3,4,5,6-Pentachlorocyclohexanol | cytosol | 3.8.1.5 | - | -
beta-2,3,4,5,6-Pentachlorocyclohexanol halidohydrolase | H2O + beta-2,3,4,5,6-Pentachlorocyclohexanol <-> H+ + Cl- + beta-2,3,5,6-Tetrachloro-1,4-cyclohexanediol | cytosol | 3.8.1.5 | - | -

Subsystem: Chlorocyclohexane and chlorobenzene degradation